# Propanoate metabolism - Pseudomonas sediminis
KEGG pathway psej00640
Organism: Pseudomonas sediminis (Prokaryotes > Bacteria > other Gammaproteobacteria > Pseudomonas)
Projected from a reference pathway through KEGG orthologs, so not all of it need apply to this organism.
Class: Metabolism > Carbohydrate metabolism

Methylcitrate cycle (module M00982, complete in this genome):
(1) Oxaloacetate + Propanoyl-CoA <=> 2-Methylcitrate. 2-Methylcitrate + CoA <=> Propanoyl-CoA + Oxaloacetate + H2O (R00931, EC 2.3.3.5). Catalysed by 2-methylcitrate synthase: prpC (HNQ25_12425).
(2) 2-Methylcitrate => 2-Methyl-trans-aconitate. 2-Methylcitrate <=> 2-Methyl-trans-aconitate + H2O (R11263, EC 4.2.1.117). Catalysed by 2-methylcitrate dehydratase (2-methyl-trans-aconitate forming): acnD (HNQ25_12430).
(3) 2-Methyl-trans-aconitate <=> (Z)-But-2-ene-1,2,3-tricarboxylate (R11264, EC 5.3.3.-). Catalysed by 2-methylaconitate isomerase: prpF (HNQ25_12435).
(4) (Z)-But-2-ene-1,2,3-tricarboxylate <=> (2S,3R)-3-Hydroxybutane-1,2,3-tricarboxylate. (2S,3R)-3-Hydroxybutane-1,2,3-tricarboxylate <=> (Z)-But-2-ene-1,2,3-tricarboxylate + H2O (R04425, EC 4.2.1.99). Catalysed by aconitate hydratase 2 / 2-methylisocitrate dehydratase: acnB (HNQ25_14040); aconitate hydratase A / 2-methylisocitrate dehydratase: acnA (HNQ25_11050).
(5) (2S,3R)-3-Hydroxybutane-1,2,3-tricarboxylate <=> Succinate. (2S,3R)-3-Hydroxybutane-1,2,3-tricarboxylate <=> Pyruvate + Succinate (R00409, EC 4.1.3.30). Catalysed by isocitrate/methylisocitrate lyase: HNQ25_13555; methylisocitrate lyase: prpB (HNQ25_12420).
(6) Succinate => Fumarate. Quinone + Succinate <=> Hydroquinone + Fumarate (R02164, EC 1.3.5.1). Catalysed by succinate dehydrogenase flavoprotein subunit: HNQ25_12220; succinate dehydrogenase iron-sulfur subunit: HNQ25_12225; succinate dehydrogenase cytochrome b subunit: sdhC (HNQ25_12210); succinate dehydrogenase membrane anchor subunit: sdhD (HNQ25_12215).
(7) Fumarate => (S)-Malate. (S)-Malate <=> Fumarate + H2O (R01082, EC 4.2.1.2). Catalysed by fumarate hydratase, class I: HNQ25_08355; fumarate hydratase, class II: HNQ25_15830.
(8) (S)-Malate => Oxaloacetate. (S)-Malate + Quinone <=> Oxaloacetate + Hydroquinone (R00361, EC 1.1.5.4). Catalysed by malate dehydrogenase (quinone): mqo (HNQ25_06335), HNQ25_09300.

Further reactions:
  Propanoyl-CoA <=> Propenoyl-CoA. Electron-transferring flavoprotein + Propanoyl-CoA <=> Reduced electron-transferring flavoprotein + Propenoyl-CoA (R04432, EC 1.3.8.1). Catalysed by butyryl-CoA dehydrogenase: HNQ25_11885.
  Propenoyl-CoA <=> 3-Hydroxypropionyl-CoA. 3-Hydroxypropionyl-CoA <=> Propenoyl-CoA + H2O (R03045, EC 4.2.1.17). Catalysed by 3-hydroxyacyl-CoA dehydrogenase / enoyl-CoA hydratase / 3-hydroxybutyryl-CoA epimerase: HNQ25_14100; 3-hydroxyacyl-CoA dehydrogenase / enoyl-CoA hydratase / 3-hydroxybutyryl-CoA epimerase / enoyl-CoA isomerase: fadB (HNQ25_16535).
  3-Oxopropanoate => Acetyl-CoA. 3-Oxopropanoate + CoA + NAD+ <=> Acetyl-CoA + CO2 + NADH + H+ (R00705, EC 1.2.1.18, 1.2.1.27). Catalysed by malonate-semialdehyde dehydrogenase (acetylating) / methylmalonate-semialdehyde dehydrogenase: HNQ25_06220, HNQ25_17565.
  3-Oxopropanoate => Acetyl-CoA. 3-Oxopropanoate + CoA + NADP+ <=> Acetyl-CoA + CO2 + NADPH + H+ (R00706, EC 1.2.1.18). Catalysed by malonate-semialdehyde dehydrogenase (acetylating) / methylmalonate-semialdehyde dehydrogenase: HNQ25_06220, HNQ25_17565.
  Propanoyl-CoA <=> Propionyladenylate. Propionyladenylate + CoA <=> AMP + Propanoyl-CoA (R00926, EC 6.2.1.1). Catalysed by acetyl-CoA synthetase: acs (HNQ25_06730), acs (HNQ25_09135).
  Propionyladenylate <=> Propanoate. ATP + Propanoate <=> Diphosphate + Propionyladenylate (R01354, EC 6.2.1.1). Catalysed by acetyl-CoA synthetase: acs.
  Propanoyl phosphate <=> Propanoyl-CoA. Propanoyl-CoA + Orthophosphate <=> Propanoyl phosphate + CoA (R00921, EC 2.3.1.8). Catalysed by phosphate acetyltransferase: pta (HNQ25_06485).
  Enzyme N6-(dihydrolipoyl)lysine => Enzyme N6-(lipoyl)lysine. Enzyme N6-(dihydrolipoyl)lysine + NAD+ <=> Enzyme N6-(lipoyl)lysine + NADH + H+ (R07618, EC 1.8.1.4). Catalysed by dihydrolipoyl dehydrogenase: lpdA (HNQ25_12240), lpdA (HNQ25_18965).
  Propanoate <=> Propanoyl-CoA. Acetyl-CoA + Propanoate <=> Acetate + Propanoyl-CoA (R00928, EC 2.8.3.1). Catalysed by propionate CoA-transferase: HNQ25_04345.
  Propanoate <=> Propanoyl phosphate. ATP + Propanoate <=> ADP + Propanoyl phosphate (R01353, EC 2.7.2.1). Catalysed by acetate kinase: HNQ25_06490.
  Propenoyl-CoA => Propanoyl-CoA. Propanoyl-CoA + NADP+ <=> Propenoyl-CoA + NADPH + H+ (R00919, EC 1.3.1.-). Catalysed by acrylyl-CoA reductase (NADPH): HNQ25_12100.
  3-Oxopropanoate <=> beta-Alanine. L-Alanine + 3-Oxopropanoate <=> Pyruvate + beta-Alanine (R00907, EC 2.6.1.18). Catalysed by beta-alanine--pyruvate transaminase: HNQ25_06215.
  Acetyl-CoA => Malonyl-CoA. ATP + Acetyl-CoA + HCO3- <=> ADP + Orthophosphate + Malonyl-CoA (R00742, EC 6.4.1.2). Catalysed by acetyl-CoA carboxylase, biotin carboxylase subunit: accC (HNQ25_20710); acetyl-CoA carboxylase carboxyl transferase subunit alpha: HNQ25_09490; acetyl-CoA carboxylase carboxyl transferase subunit beta: HNQ25_14745; acetyl-CoA carboxylase biotin carboxyl carrier protein: HNQ25_20705.
  (S)-Methylmalonate semialdehyde => Propanoyl-CoA. (S)-Methylmalonate semialdehyde + CoA + NAD+ <=> Propanoyl-CoA + CO2 + NADH + H+ (R00935, EC 1.2.1.27). Catalysed by malonate-semialdehyde dehydrogenase (acetylating) / methylmalonate-semialdehyde dehydrogenase: HNQ25_06220, HNQ25_17565.
  Succinate <=> Succinyl-CoA. ATP + Succinate + CoA <=> ADP + Orthophosphate + Succinyl-CoA (R00405, EC 6.2.1.5). Catalysed by succinyl-CoA synthetase alpha subunit: sucD (HNQ25_12250); succinyl-CoA synthetase beta subunit: sucC (HNQ25_12245).
  Glycerone phosphate => Methylglyoxal. Glycerone phosphate <=> Methylglyoxal + Orthophosphate (R01016, EC 4.2.3.3). Catalysed by methylglyoxal synthase: HNQ25_17985.
  (S)-Lactate <=> Lactoyl-CoA. Lactoyl-CoA + Propanoate <=> (S)-Lactate + Propanoyl-CoA (R01449, EC 2.8.3.1). Catalysed by propionate CoA-transferase: HNQ25_04345.

Compounds on the reference map, across all species:
Acetyl-CoA; Succinate; Thiamin diphosphate; Malonyl-CoA; Succinyl-CoA; beta-Alanine; Propanoyl-CoA; 2-Oxobutanoate; Glycerone phosphate; Propanoate; (S)-Lactate; 3-Oxopropanoate; (S)-Lactaldehyde; Propanal; Acrylic acid; Methylglyoxal; Propane-1,2-diol; (S)-Methylmalonyl-CoA; Propynoate; Lactoyl-CoA; Propenoyl-CoA; 3-Hydroxypropanoate; (R)-Methylmalonyl-CoA; Methylmalonate; 2-Methylcitrate; beta-Alanyl-CoA; Propanoyl phosphate; (Z)-But-2-ene-1,2,3-tricarboxylate; (2S,3R)-3-Hydroxybutane-1,2,3-tricarboxylate; Hydroxyacetone; 3-Hydroxypropionyl-CoA; Propane-1-ol; Propionyladenylate; 2-Hydroxybutanoic acid; 3-Oxopropionyl-CoA; (S)-Methylmalonate semialdehyde; Enzyme N6-(lipoyl)lysine; Enzyme N6-(dihydrolipoyl)lysine; 2-(alpha-Hydroxypropyl)thiamine diphosphate; Enzyme N6-(S-propyldihydrolipoyl)lysine; 2-Methyl-trans-aconitate

Modules complete in this genome:
  Methylcitrate cycle (M00982)

Related pathways:
  Glycolysis / Gluconeogenesis; Citrate cycle (TCA cycle); Glycine, serine and threonine metabolism; Cysteine and methionine metabolism; Valine, leucine and isoleucine degradation; beta-Alanine metabolism; Pyruvate metabolism; C5-Branched dibasic acid metabolism; Pantothenate and CoA biosynthesis
